# Chromatin organisation > DNA methylation > RNA-independent DNA methylation > ASI1-AIPP1-EDM2 chromatin silencing regulator complex > component ASI1/IBM2

Organism: Chenopodium quinoa
Source: MapMan bin assignment (MapMan store resource 546)

Genes assigned to this bin (6):
aur62011589-ra aur62007144-ra aur62018868-ra aur62016404-ra aur62031278-ra aur62027415-ra

Identifier: 12.5.2.5.1
Parent bin: Chromatin organisation > DNA methylation > RNA-independent DNA methylation > ASI1-AIPP1-EDM2 chromatin silencing regulator complex
